Caprolactam degradation - Comamonas piscis
KEGG pathway cpis00930
Organism: Comamonas piscis (Prokaryotes > Bacteria > Betaproteobacteria > Comamonas)
Derived from the reference map by orthology, which does not show that the pathway is active here.
Only part of this genome's gene assignments is listed here.
Class: Metabolism > Xenobiotics biodegradation and metabolism

## Reactions
  Adipyl-CoA => 5-Carboxy-2-pentenoyl-CoA. Adipyl-CoA + FAD <=> 5-Carboxy-2-pentenoyl-CoA + FADH2 (R06943, EC 1.3.99.-). Catalysed by acyl-CoA dehydrogenase: HS961_01985.
